16S rRNA modification in Liberibacter crescens BT-1

Genome GCF_000325745.1 (Alphaproteobacteria); 10 of 16 orthologous groups present.

- RsmA, 16S rRNA A1518 and A1519 N6-dimethyltransferase RsmA/KsgA/DIM1 (COG0030; EC 2.1.1.182): B488_RS01175 (WP_041770938.1, 276 aa)
  adenosine(1518)/adenosine(1519) in 16S rRNA + 4 S-adenosyl-L-methionine = N(6)-dimethyladenosine(1518)/N(6)-dimethyladenosine(1519) in 16S rRNA + 4 S-adenosyl-L-homocysteine + 4 H(+)
- RsmB, 16S rRNA C967 or C1407 C5-methylase, RsmB/RsmF family (COG0144; EC 2.1.1.176): B488_RS05830 (WP_015273616.1, 429 aa)
  cytidine(967) in 16S rRNA + S-adenosyl-L-methionine = 5-methylcytidine(967) in 16S rRNA + S-adenosyl-L-homocysteine + H(+)
- RsmD, 16S rRNA G966 N2-methylase RsmD (COG0742; EC 2.1.1.171): B488_RS01125 (WP_015272648.1, 187 aa)
  guanosine(966) in 16S rRNA + S-adenosyl-L-methionine = N(2)-methylguanosine(966) in 16S rRNA + S-adenosyl-L-homocysteine + H(+)
- RsmE, 16S rRNA U1498 N3-methylase RsmE (COG1385; EC 2.1.1.193): B488_RS01505 (WP_015272718.1, 249 aa)
  uridine(1498) in 16S rRNA + S-adenosyl-L-methionine = N(3)-methyluridine(1498) in 16S rRNA + S-adenosyl-L-homocysteine + H(+)
- RsmG, 16S rRNA G527 N7-methylase RsmG (COG0357; EC 2.1.1.170): B488_RS00015 (WP_015272422.1, 209 aa)
  guanosine(527) in 16S rRNA + S-adenosyl-L-methionine = N(7)-methylguanosine(527) in 16S rRNA + S-adenosyl-L-homocysteine
- RmsH, 16S rRNA C1402 N4-methylase RsmH (COG0275; EC 2.1.1.199): B488_RS03475 (WP_015273138.1, 339 aa)
  cytidine(1402) in 16S rRNA + S-adenosyl-L-methionine = N(4)-methylcytidine(1402) in 16S rRNA + S-adenosyl-L-homocysteine + H(+)
- RsmI, 16S rRNA C1402 (ribose-2'-O) methylase RsmI (COG0313; EC 2.1.1.198): B488_RS00460 (WP_015272513.1, 306 aa)
  cytidine(1402) in 16S rRNA + S-adenosyl-L-methionine = 2'-O-methylcytidine(1402) in 16S rRNA + S-adenosyl-L-homocysteine + H(+)
- RimM, 16S rRNA maturation factor RimM (COG0806): B488_RS06185 (WP_015273687.1, 181 aa)
- YbeY, 16S rRNA maturation RNase YbeY (COG0319): B488_RS00785 (WP_015272578.1, 169 aa)
- RlmE, 16S rRNA U1369 methylase RlmE/FtsJ (COG0293): B488_RS05145 (WP_015273475.1, 231 aa)
Not found in this genome: RsmC (COG2813), RsuA (COG1187), IMP4 (COG2136), Nop10 (COG2260), Tsr3 (COG2042), GAR1 (COG3277)
